Organism: Corymbia citriodora

Inferred computationally, by protein orthology, from the curated rice pathway; names of forms and residue numbers follow that pathway's proteins.

Steps:

1. betaine-aldehyde dehydrogenase
BETALD + NAD+ + H2O -> BET + NADH
Location: chloroplast
Catalyst: gene-BT93_B0140, betaine-aldehyde dehydrogenase (NAD+) activity (EC 1.2.1.8)
Where:
  BETALD = betaine aldehyde
  BET = glycine betaine

Participating genes (1): gene-BT93_B0140

Pathway: Glycine betaine biosynthesis III
Plant Reactome R-CCI-1119579

Part of: Amino acid biosynthesis